Anaplerotic Reactions in Polynucleobacter duraquae MWH MoK4
Subsystem of EMBL GEMs Polynucleobacter duraquae MWH MoK4, a genome-scale metabolic model of Polynucleobacter duraquae MWH MoK4. It holds 6 reactions and 7 genes.
The model file names no subsystems; reactions are grouped by the subsystem or pathway that their identifiers have in BiGG, VMH, KEGG or MetaCyc, so a group may be only a fragment of its pathway.

- Isocitrate → Glyoxylate + Succinate in the cytosol. Isocitrate lyase (EC 4.1.3.1), encoded by WP_046330514.1.
- Acetyl-CoA + Glyoxylate + H2O → CoA + H+ + L-Malate in the cytosol. Malate synthase (EC 2.3.3.9), encoded by WP_046330282.1.
- L-Malate + NADP+ → CO2 + NADPH + Pyruvate in the cytosol. Malic enzyme (NADP) (EC 1.1.1.40), encoded by WP_046329513.1.
- H2O + Diphosphate → H+ + 2 Phosphate in the cytosol. Inorganic diphosphatase (EC 3.6.1.1), encoded by WP_046329807.1 or WP_046329990.1 or WP_046330297.1.
- H2O + Inorganic triphosphate → H+ + Phosphate + Diphosphate in the cytosol. Inorganic triphosphatase (EC 3.6.1.25), encoded by WP_046329990.1 or WP_046330297.1.
- ATP + Oxaloacetate → ADP + CO2 + Phosphoenolpyruvate in the cytosol. Phosphoenolpyruvate carboxykinase (EC 4.1.1.49), encoded by WP_046331015.1.

Genes: WP_046330514.1, WP_046330282.1, WP_046329513.1, WP_046329807.1, WP_046329990.1, WP_046330297.1, WP_046331015.1